Igkv1-110
Organism: Mus musculus (translated from human by orthology)
Evidence: text mining, prediction, high-throughput screens or automatic expansion of pathway diagrams; not curated as such by hand
Identifier: A0A0B4J1I0

Text-mined or predicted regulation:
1. Transcription factors without a cited paper, each regulates transcription of Igkv1-110: Ctcf, Egr1, Foxp1 [PAZAR, DoRothEA confidence D]